# Folate biosynthesis - Alistipes shahii
KEGG pathway ash00790
Organism: Alistipes shahii (Prokaryotes > Bacteria > Bacteroidota > Alistipes)
Derived from the reference map by orthology, which does not show that the pathway is active here.
Class: Metabolism > Metabolism of cofactors and vitamins

Reactions:
  GTP => Formamidopyrimidine nucleoside triphosphate. GTP + H2O <=> Formamidopyrimidine nucleoside triphosphate (R00428, EC 3.5.4.16). Catalysed by GTP cyclohydrolase IA: AL1_16150.
  Formamidopyrimidine nucleoside triphosphate => 2,5-Diaminopyrimidine nucleoside triphosphate. Formamidopyrimidine nucleoside triphosphate + H2O <=> 2,5-Diaminopyrimidine nucleoside triphosphate + Formate (R05046, EC 3.5.4.16). Catalysed by GTP cyclohydrolase IA: AL1_16150.
  2,5-Diaminopyrimidine nucleoside triphosphate <=> 2,5-Diamino-6-(5'-triphosphoryl-3',4'-trihydroxy-2'-oxopentyl)-amino-4-oxopyrimidine (R05048, EC 3.5.4.16). Catalysed by GTP cyclohydrolase IA: AL1_16150.
  2,5-Diamino-6-(5'-triphosphoryl-3',4'-trihydroxy-2'-oxopentyl)-amino-4-oxopyrimidine => 7,8-Dihydroneopterin 3'-triphosphate. 7,8-Dihydroneopterin 3'-triphosphate + H2O <=> 2,5-Diamino-6-(5'-triphosphoryl-3',4'-trihydroxy-2'-oxopentyl)-amino-4-oxopyrimidine (R04639, EC 3.5.4.16). Catalysed by GTP cyclohydrolase IA: AL1_16150.
  7,8-Dihydroneopterin => 6-(Hydroxymethyl)-7,8-dihydropterin. 7,8-Dihydroneopterin <=> Glycolaldehyde + 6-(Hydroxymethyl)-7,8-dihydropterin (R03504, EC 4.1.2.25). Catalysed by 7,8-dihydroneopterin aldolase/epimerase/oxygenase: AL1_22190.
  6-(Hydroxymethyl)-7,8-dihydropterin => Dihydropteroate. 6-(Hydroxymethyl)-7,8-dihydropterin + 4-Aminobenzoate <=> Dihydropteroate + H2O (R03066, EC 2.5.1.15). Catalysed by dihydropteroate synthase: AL1_02350.
  6-Hydroxymethyl-7,8-dihydropterin diphosphate => Dihydropteroate. 6-Hydroxymethyl-7,8-dihydropterin diphosphate + 4-Aminobenzoate <=> Diphosphate + Dihydropteroate (R03067, EC 2.5.1.15). Catalysed by dihydropteroate synthase: AL1_02350.
  Dihydropteroate => Dihydrofolate. ATP + Dihydropteroate + L-Glutamate <=> ADP + Orthophosphate + Dihydrofolate (R02237, EC 6.3.2.12, 6.3.2.17). Catalysed by dihydrofolate synthase / folylpolyglutamate synthase: AL1_14720.
  6-Carboxy-5,6,7,8-tetrahydropterin => 7-Carboxy-7-carbaguanine. 6-Carboxy-5,6,7,8-tetrahydropterin <=> 7-Carboxy-7-carbaguanine + Ammonia (R10002, EC 4.3.99.3). Catalysed by 7-carboxy-7-deazaguanine synthase: AL1_14000.
  7,8-Dihydroneopterin => 7,8-Dihydroxanthopterin. 7,8-Dihydroneopterin + Oxygen <=> 7,8-Dihydroxanthopterin + Formate + Glycolaldehyde (R11037, EC 1.13.11.81). Catalysed by 7,8-dihydroneopterin aldolase/epimerase/oxygenase: AL1_22190.
  7,8-Dihydroneopterin <=> 7,8-Dihydromonapterin (R11073, EC 5.1.99.8). Catalysed by 7,8-dihydroneopterin aldolase/epimerase/oxygenase: AL1_22190.
  Tetrahydrofolate <=> THF-L-glutamate. ATP + Tetrahydrofolate + L-Glutamate <=> ADP + Orthophosphate + THF-L-glutamate (R00942, EC 6.3.2.17). Catalysed by dihydrofolate synthase / folylpolyglutamate synthase: AL1_14720.
  THF-polyglutamate <=> THF-polyglutamate. ATP + THF-polyglutamate(n) + L-Glutamate <=> ADP + Orthophosphate + THF-polyglutamate(n+1) (R04241, EC 6.3.2.17). Catalysed by dihydrofolate synthase / folylpolyglutamate synthase: AL1_14720.
